Organism: Actinacidiphila alni. Proteins placed by automatic annotation (unreviewed entries).

Sub-pathway: (4-hydroxyphenyl)pyruvate from prephenate (NAD(+) route)
Step 1 of 1: prephenate dehydrogenase (EC 1.3.1.12). Genes: SAMN05216251_13425 (A0A1I2MC71)
  prephenate + NAD(+) = 3-(4-hydroxyphenyl)pyruvate + CO2 + NADH [RHEA:13869]

Pathway: L-tyrosine biosynthesis (amino-acid biosynthesis) in Actinacidiphila alni.
